One subsystem of 2447885.3 (emmamglass/ProbioticsAndWomensHealth), a genome-scale metabolic model of Bacteroides faecalis: 30 reactions and 29 genes.
The model file names no subsystems; reactions are grouped by the subsystem or pathway that their identifiers have in BiGG, VMH, KEGG or MetaCyc, so a group may be only a fragment of its pathway.
Gene identifiers with a prefix, such as bcel:BcellWH2_04767, appear to be sequence matches in KEGG and can belong to other species.

1. ARGINASE-RXN, EC 3.5.3.1
   L-Arginine + H2O ⇌ Ornithine + Urea  (cytosol)
   Genes: bcel:BcellWH2_04767

2. 2-N-acetyl-L-ornithine amidohydrolase, EC 3.5.1.14, 3.5.1.16
   H2O + N-Acetylornithine ⇌ Acetate + Ornithine  (cytosol)
   Genes: bth:BT_3549

3. N-acetyl-L-citrulline amidohydrolase, EC 3.5.1.16
   N-Acetyl-L-citrulline + H2O ⇌ Acetate + Citrulline  (cytosol)
   Genes: bth:BT_3549

4. carboxyspermidine carboxy-lyase (spermidine-forming), EC 4.1.1.-, 4.1.1.96
   (2S)-2-amino-5-[(3-aminopropyl)amino]pentanoate + H+ → Spermidine + CO2  (cytosol)
   Genes: bcae:A4V03_09345

5. carboxynorspermidine carboxy-lyase (norspermidine-forming), EC 4.1.1.-, 4.1.1.96
   (2S)-2-amino-4-[(3-aminopropyl)amino]butanoate + H+ → Bis(3-aminopropyl)amine + CO2  (cytosol)
   Genes: bcae:A4V03_09345

6. 4-Guanidinobutanamide amidohydrolase, EC 3.5.1.4
   4-Guanidinobutanamide + H2O → 4-Guanidinobutanoate + NH3  (cytosol)
   Genes: lagg:B0E33_10030 or vei:Veis_0353

7. L-erythro-4-Hydroxyglutamate:2-oxoglutarate aminotransferase, EC 2.6.1.1, 2.6.1.23
   (2S,4R)-2-amino-4-hydroxypentanedioate + 2-Oxoglutarate ⇌ (2R)-2-hydroxy-4-oxopentanedioate + L-Glutamate  (cytosol)
   Genes: bxy:BXY_44850 or tta:Theth_1270 or boa:Bovatus_02396 or tro:trd_A0452

8. ATP-L-glutamate 5-phosphotransferase, EC 2.7.2.11
   ATP + L-Glutamate ⇌ L-Glutamyl 5-phosphate + ADP  (cytosol)
   Genes: boa:Bovatus_03825

9. Glutamate-5-Semialdehyde Dehydrogenase, Glyoxysome, EC 1.2.1.41
   NADPH + H+ + L-Glutamyl 5-phosphate → L-Glutamate5-semialdehyde + NADP + Phosphate  (cytosol)
   Genes: bcae:A4V03_00705

10. 2-N-acetyl-L-ornithine:2-oxoglutarate 5-aminotransferase, EC 2.6.1.11
   N-Acetylornithine + 2-Oxoglutarate ⇌ L-Glutamate + 2-Acetamido-5-oxopentanoate  (cytosol)
   Genes: bcac:CGC64_05690

11. Amino-Acid N-Acetyltransferase, EC 2.3.1.1
   Acetyl-CoA + L-Glutamate → CoA + H+ + N-Acetyl-L-glutamate  (cytosol)
   Genes: ade:Adeh_1022 or iod:EJO50_11030

12. ACETYLGLUTKIN-RXN, EC 2.7.2.8
   N-Acetyl-L-glutamate + ATP ⇌ n-acetylglutamyl-phosphate + ADP  (cytosol)
   Genes: boa:Bovatus_03532

13. N-Acetyl-G-Glutamyl-Phosphate Reductase, Irreversible, Mitochondrial, EC 1.2.1.38
   NADPH + H+ + n-acetylglutamyl-phosphate ⇌ 2-Acetamido-5-oxopentanoate + NADP + Phosphate  (cytosol)
   Genes: bcac:CGC64_05695

14. carbamoyl-phosphate:N2-succinyl-L-ornithine carbamoyltransferase, EC 2.1.3.11
   N2-Succinyl-L-ornithine + Carbamoylphosphate → N-Succinyl-L-citrulline + Phosphate + H+  (cytosol)
   Genes: bxy:BXY_47780

15. ARGDC, EC 4.1.1.19
   L-Arginine + H+ ⇌ Agmatine + CO2  (cytosol)
   Genes: bcac:CGC64_04580

16. AGMATINE-DEIMINASE-RXN, EC 3.5.3.12
   H2O + Agmatine → NH3 + N-Carbamoylputrescine  (cytosol)
   Genes: bcac:CGC64_13605

17. N-Carbamoylputrescine amidohydrolase, EC 3.5.1.53
   N-Carbamoylputrescine + H2O + 2 H+ → Putrescine + CO2 + NH3  (cytosol)
   Genes: bxy:BXY_05010

18. Acetyl-Coa:Putrescine N-Acetyltransferase, EC 2.3.1.57
   Acetyl-CoA + Putrescine → N-Acetylputrescine + CoA + H+  (cytosol)
   Genes: boa:Bovatus_00538

19. Agmatinase, EC 3.5.3.11
   H2O + Agmatine → Urea + Putrescine  (cytosol)
   Genes: chy:CHY_0471

20. Urea-1-carboxylate amidohydrolase, EC 3.5.1.54
   Allophanate + H2O + 3 H+ → 2 CO2 + 2 NH3  (cytosol)
   Genes: ndp:E2C04_14660

21. 1-pyrroline-5-carboxylate reductase, EC 1.5.1.2
   L-Proline + NADP ⇌ 1-Pyrroline-5-carboxylate + NADPH + 2 H+  (cytosol)
   Genes: boa:Bovatus_02632 or boa:Bovatus_03872

22. 1-pyrroline-5-carboxylate reductase, EC 1.5.1.2
   NAD + L-Proline ⇌ NADH + 2 H+ + 1-Pyrroline-5-carboxylate  (cytosol)
   Genes: boa:Bovatus_02632 or boa:Bovatus_03872

23. HPROa, EC 1.5.1.2
   trans-4-Hydroxy-L-proline + NAD ⇌ 3-Hydroxy-L-1-pyrroline-5-carboxylate + NADH + 2 H+  (cytosol)
   Genes: boa:Bovatus_02632 or boa:Bovatus_03872

24. L-hydroxyproline dehydrogenase (NADP), EC 1.5.1.2
   NADP + trans-4-Hydroxy-L-proline ⇌ NADPH + 2 H+ + 3-Hydroxy-L-1-pyrroline-5-carboxylate  (cytosol)
   Genes: boa:Bovatus_02632 or boa:Bovatus_03872

25. rxn05124, EC 1.4.3.-, 1.4.3.M3
   gamma-L-Glutamylputrescine + H2O + O2 → gamma-glutamyl-gamma-butyraldehyde + NH3 + H2O2  (cytosol)
   Genes: bmar:HF888_00605

26. Creatinine iminohydrolase, EC 3.5.4.1, 3.5.4.21
   Creatinine + H2O + H+ ⇌ N-Methylhydantoin + NH3  (cytosol)
   Genes: loki:Lokiarch_40350

27. 5-Aminopentanoate:lipoate oxidoreductase (cyclizing), EC 1.21.4.1
   5-Aminopentanoate + (R)-Lipoic acid ⇌ D-Proline + Dihydrolipoate  (cytosol)
   Genes: elm:ELI_1411

28. N4-Acetylaminobutanal:NAD+ oxidoreductase, EC 1.2.1.3
   N4-Acetylaminobutanal + H2O + NAD ⇌ 4-Acetamidobutanoate + NADH + 2 H+  (cytosol)
   Genes: sld:T261_0279

29. 4-Aminobutyraldehyde:NAD+ oxidoreductase, EC 1.2.1.3
   4-Aminobutanal + H2O + NADP ⇌ NADPH + 2 H+ + GABA  (cytosol)
   Genes: sld:T261_0279

30. 1-pyrroline dehydrogenase, EC 1.2.1.-, 1.2.1.19, 1.2.1.3
   H2O + NAD + 4-Aminobutanal ⇌ NADH + 2 H+ + GABA  (cytosol)
   Genes: sld:T261_0279

Subsystem: Arginine and proline metabolism